CRISPR-Cas system in Acetohalobium arabaticum DSM 5501

Genome GCF_000144695.1 (Clostridia); 7 of 46 orthologous groups present.

- Cas2, CRISPR/Cas system-associated endoribonuclease Cas2 (COG1343): acear_RS04390 (WP_013277804.1, 90 aa)
- Cas4, CRISPR/Cas system-associated exonuclease Cas4, RecB family (COG1468): acear_RS04380 (WP_049772653.1, 216 aa)
- Cas1, CRISPR-Cas system-associated integrase Cas1 (COG1518): acear_RS04385 (WP_013277803.1, 331 aa)
- Cas6a, CRISPR/Cas system endoribonuclease Cas6, RAMP superfamily (COG5551): acear_RS04395 (WP_013277805.1, 264 aa)
- Cas10d, CRISPR-Cas system type I-D effector complex large subunit Cas10d/Csc3, contains HD superfamily nuclease domain (COG5930): acear_RS04360 (WP_013277798.1, 918 aa)
- Csc1gr5, CRISPR-Cas system type I-D effector complex subunit Csc1, RAMP superfamily Cas5 group (COG5947): acear_RS04370 (WP_013277800.1, 234 aa)
- Csc2gr7, CRISPR-Cas system type I-D effector complex subunit Csc2, RAMP superfamily Cas7 group (COG5948): acear_RS04365 (WP_013277799.1, 315 aa)
Not found in this genome: Cas3 (COG1203), Csm5 (COG1332), Cmr4 (COG1336), Csm3 (COG1337), Cas10 (COG1353), Cmr1 (COG1367), Csm2 (COG1421), Csx1 (COG1517), Csm4 (COG1567), Cas6 (COG1583), Cmr6 (COG1604), Cas5 (COG1688), Cmr3 (COG1769), Cas7 (COG1857), Cas3 (COG2254), Cmr5 (COG3337), Csa3 (COG3415), Cas9 (COG3513), Cas7 (COG3649), Csm6 (COG4006), Cas4 (COG4343), Cas12a (COG5931), Cas3f (COG5932), Cas5f (COG5933), Cas6e (COG5934), Cas6f (COG5935), Cas7f (COG5936), Cas8a4 (COG5937), Cas8b1 (COG5938), Cas8b2 (COG5939), Cas8b3 (COG5940), Cas8c (COG5941), Cas8e (COG5942), Cas8f (COG5943), Cas8g1 (COG5944), Csb1gr7 (COG5945), Csb5gr5 (COG5946), Cse2gr11 (COG5949), Csx10gr5 (COG5950)
